A KEGG organism pathway
Organism: Dietzia cinnamea (Prokaryotes > Bacteria > Actinomycetota > Dietzia)
The steps and any description are KEGG's general ones. This genome's genes are matched to them by orthology.
Only part of this genome's gene assignments is listed here.

Genes:
  VYL96_13210: ABC transporter substrate-binding protein [K02035]
  secA (VYL96_04825): preprotein translocase subunit SecA [K03070; EC 7.4.2.8]
  secA2 (VYL96_07140): preprotein translocase subunit SecA [K03070; EC 7.4.2.8]
  secE (VYL96_12105): preprotein translocase subunit SecE [K03073]
  secG (VYL96_08160): preprotein translocase subunit SecG [K03075]
  secY (VYL96_11655): preprotein translocase subunit SecY [K03076]
  ffh (VYL96_09015): signal recognition particle subunit SRP54 [K03106; EC 3.6.5.4]
  ftsY (VYL96_09035): fused signal recognition particle receptor [K03110]
  yajC (VYL96_08420): preprotein translocase subunit YajC [K03210]
  yidC (VYL96_13440): YidC/Oxa1 family membrane protein insertase [K03217]
  yidC (VYL96_16845): YidC/Oxa1 family membrane protein insertase [K03217]
  ribD (VYL96_08220): diaminohydroxyphosphoribosylaminopyrimidine deaminase / 5-amino-6-(5-phosphoribosylamino)uracil reductase [K11752; EC 3.5.4.26, 1.1.1.193]

Name of this pathway: Quorum sensing - Dietzia cinnamea
KEGG pathway dcd02024
Class: Cellular Processes > Cellular community - prokaryotes
